One subsystem of 2518605.3 (emmamglass/ProbioticsAndWomensHealth), a genome-scale metabolic model of Segatella hominis: 9 reactions and 4 genes.
The model file names no subsystems; reactions are grouped by the subsystem or pathway that their identifiers have in BiGG, VMH, KEGG or MetaCyc, so a group may be only a fragment of its pathway.
Gene identifiers with a prefix, such as azq:G3580_17005, appear to be sequence matches in KEGG and can belong to other species.

- Propionyl-CoA + H2CO3 + ATP -> D-methylmalonyl-CoA + ADP + Phosphate + H+ in the cytosol. Propionyl-Coa Carboxylase (EC 6.4.1.3), encoded by azq:G3580_17005.
- Isovaleryl-CoA + FAD <-> Dimethylacryloyl-CoA + FADH2 in the cytosol. Isovaleryl-Coa Dehydrogenase (EC 1.3.8.4, 1.3.99.10, 1.3.99.3), encoded by lbj:LBJ_1648.
- L-Valine + 2-Oxoglutarate <-> L-Glutamate + 3-Methyl-2-oxobutanoate in the cytosol. Valine Transaminase (EC 2.6.1.42, 2.6.1.6), encoded by pru:PRU_0166.
- L-Isoleucine + 2-Oxoglutarate <-> L-Glutamate + 3MOP in the cytosol. Isoleucine Transaminase (EC 2.6.1.42), encoded by pru:PRU_0166.
- L-Leucine + 2-Oxoglutarate <-> L-Glutamate + 4MOP in the cytosol. BRANCHED-CHAINAMINOTRANSFERLEU-RXN (EC 2.6.1.42, 2.6.1.6, 2.6.1.67), encoded by pru:PRU_0166.
- 4MOP + TPP + H+ <-> 3-Methyl-1-hydroxybutyl-TPP + CO2 in the cytosol. 3-methyl-2-oxobutanoate dehydrogenase, 4-Methyl-2-oxopentanoate transforming (EC 1.2.4.4), encoded by stq:Spith_2022.
- TPP + H+ + 3MOP <-> 2-Methyl-1-hydroxybutyl-TPP + CO2 in the cytosol. 3-methyl-2-oxobutanoate dehydrogenase, 3-Methyl-2-oxopentanoate transforming (EC 1.2.4.4), encoded by stq:Spith_2022.
- TPP + H+ + 3-Methyl-2-oxobutanoate <-> CO2 + 2-Methyl-1-hydroxypropyl-TPP in the cytosol. 3-methyl-2-oxobutanoate dehydrogenase (EC 1.2.4.4), encoded by stq:Spith_2022.
- 2-Methyl-1-hydroxypropyl-TPP + Lipoamide <-> TPP + S-(2-Methylpropionyl)-dihydrolipoamide in the cytosol. 3-methyl-2-oxobutanoate dehydrogenase, 2-Methyl-1-hydroxypropyl-ThPP transforming (EC 1.2.4.4), encoded by stq:Spith_2022.

Subsystem: Valine, leucine and isoleucine degradation